One subsystem of Roseitalea-porphyridii (paromita98/RECONSTRUCTION-OF-GENOME-SCALE-METABOLIC-MODEL), a genome-scale metabolic model of Roseitalea porphyridii: 3 reactions and 1 gene.

1. L-glutamine:D-fructose-6-phosphate isomerase (deaminating), EC 2.6.1.16, 5.3.1.19
   L-Glutamine + D-fructose-6-phosphate <-> L-Glutamate + D-Glucosamine phosphate  (cytosol)

2. L-glutamine:D-fructose-6-phosphate isomerase (deaminating), EC 2.6.1.16, 5.3.1.19
   L-Glutamine + 6-O-phosphonato-beta-D-fructofuranose <-> L-Glutamate + D-Glucosamine phosphate  (cytosol)

3. D-Glucosamine 1-phosphate 1,6-phosphomutase, EC 5.4.2.10
   D-Glucosamine1-phosphate <-> D-Glucosamine phosphate  (cytosol)
   Genes: NZ_CP036532_1_2939473_2938208

Subsystem: CMP-legionaminate biosynthesis I